Pathway: Sphingolipid metabolism - Aristophania vespae
KEGG pathway bomb00600
Organism: Aristophania vespae (Prokaryotes > Bacteria > Alphaproteobacteria > Aristophania)
Genes are placed on KEGG's reference pathway by orthology. The organism may not use every step.
Class: Metabolism > Lipid metabolism

Reactions
* Palmitoyl-CoA => 3-Dehydrosphinganine. Palmitoyl-CoA + L-Serine <=> 3-Dehydrosphinganine + CoA + CO2 (R01281, EC 2.3.1.50). Catalysed by serine palmitoyltransferase: GT348_04290.
* 3-Dehydrosphinganine => Oxidized ceramide. 3-Dehydrosphinganine + Acyl-CoA <=> Oxidized ceramide + CoA (R13552, EC 2.3.1.-). Catalysed by bacterial ceramide synthase: GT348_04050.
